Hedgehog signaling pathway - Sylvia atricapilla (blackcap)
KEGG pathway sati04340
Organism: Sylvia atricapilla (blackcap) (Eukaryotes > Animals > Birds > Passeriformes)
The steps and any description are KEGG's general ones. This genome's genes are matched to them by orthology.
Only part of this genome's gene assignments is listed here.
Class: Environmental Information Processing > Signal transduction

The Hedgehog (Hh) signaling pathway has numerous roles in the control of cell proliferation, tissue patterning, stem cell maintenance and development. The primary cilium is an important center for transduction of the Hedgehog signal in vertebrates. In Hh's absence, the Ptch receptor localizes to the cilium, where it inhibits Smo activation. Gli proteins are phosphorylated by PKA, CKI and GSK3B and partially degraded into truncated Gli repressor form (GliR) that suppresses Hh target gene transcription in the nucleus. In Hh's presence, Ptch disappears from the cilium, and activated Smo contributes to the translocation of the protein complex Gli, Sufu, Kif7 to ciliary tip, where Gli dissociates from the negative regulator Sufu. The production of Gli activator form (GliA) occurs and the increased nuclear accumulation of GliA results in activation transcription of Hh target genes.

[Interactions and regulation (reference wiring, genes placed by orthology)]
- Key: -> activation, -| inhibition, => induced expression, =| repressed expression, --- binding, -+- dissociation, ..> indirect effect, -/- lost interaction, ... state change.
- PTCH2 -| SMO
- GPR161 -> 3',5'-Cyclic AMP
- 3',5'-Cyclic AMP -> PRKACB
- PRKACB --- CSNK1A1 group (CSNK1A1, CSNK1G1, CSNK1G2, CSNK1G3, CSNK1D, CSNK1E); GSK3B
- PRKACB -> GLI1/GLI2/GLI3 (phosphorylation)
- GLI1/GLI2/GLI3 --- SUFU; KIF7
- IHH/DHH/SHH --- DISP1
- HHATL -| HHAT
- IQCE --- the complex of EFCAB7 + EVC/EVC2
- the complex of ARRB1 + KIF3A -> GLI1/GLI2/GLI3
- KIF3A --- ARRB1
- ARRB1 --- GPR161
- HHIP -| IHH/DHH/SHH
- IHH/DHH/SHH -> PTCH2; GAS1 group (GAS1, LRP2, BOC, CDON)
- PTCH2 --- GAS1 group
- MGRN1 -| SMO
- MOSMO -| SMO
- EVC/EVC2 --- SMO
- SMO -| PRKACB
- SMO --- ARRB1
- GRK2/GRK3 --- CSNK1A1 group
- GRK2/GRK3 -> SMO
- CSNK1A1 group -> SMO (phosphorylation)
- GLI1/GLI2/GLI3 =| GLI1/GLI2/GLI3; PTCH2; HHIP; CCND1/CCND2; BCL2
- CUL1 --- BTRC/FBXW11
- The complex of CUL1 + BTRC/FBXW11 ubiquitinates GLI1/GLI2/GLI3
- SMURF1/SMURF2 ubiquitinates PTCH2
- The complex of CUL3 + SPOPL ubiquitinates SUFU
- CUL3 --- SPOPL
- The complex of SPOPL + CUL3 ubiquitinates GLI1/GLI2/GLI3
- GLI1/GLI2/GLI3 => GLI1/GLI2/GLI3; PTCH2; HHIP; CCND1/CCND2; BCL2

[Genes]
- GRK2 (136362096): beta-adrenergic-receptor kinase [K00910; EC 2.7.11.15]
- GRK3 (136368977): beta-adrenergic-receptor kinase [K00910; EC 2.7.11.15]
- BCL2 (136365497): apoptosis regulator Bcl-2 [K02161]
- GSK3B (136375475): glycogen synthase kinase 3 beta [K03083; EC 2.7.11.26]
- CUL1 (136363361): cullin-1 [K03347]
- BTRC (136364083): F-box and WD-40 domain protein 1/11 [K03362]
- FBXW11 (136367336): F-box and WD-40 domain protein 1/11 [K03362]
- CUL3 (136365642): cullin 3 [K03869]
- PRKACB (136364928): cAMP-dependent protein kinase catalytic subunit beta isoform X1 [K04345; EC 2.7.11.11]
- ARRB1 (136375242): beta-arrestin [K04439]
- CCND1 (136362158): G1/S-specific cyclin-D1 [K04503]
- SMURF1 (136367939): E3 ubiquitin ligase SMURF1/2 [K04678; EC 2.3.2.26]
- SMURF2 (136369490): E3 ubiquitin ligase SMURF1/2 [K04678; EC 2.3.2.26]
- SMO (136361185): smoothened [K06226]
- SUFU (136364071): suppressor of fused [K06229]
- GLI3 (136363504): zinc finger protein GLI3 [K06230]
- HHIP (136360662): hedgehog interacting protein [K06231]
- GAS1 (136374582): growth arrest-specific 1 [K06232]
- LRP2 (136363776): low density lipoprotein-related protein 2 [K06233]
- GPR161 (136375413): G protein-coupled receptor 161 [K08439]
- CSNK1A1 (136367627): casein kinase 1, alpha [K08957; EC 2.7.11.1]
- CSNK1G1 (136367160): casein kinase 1, gamma [K08958; EC 2.7.11.1]
- CSNK1G2 (136372033): casein kinase 1, gamma [K08958; EC 2.7.11.1]
- CSNK1G3 (136373916): casein kinase 1, gamma [K08958; EC 2.7.11.1]
- CSNK1D (136369378): casein kinase 1, delta [K08959; EC 2.7.11.1]
- CSNK1E (136361822): casein kinase 1, epsilon [K08960; EC 2.7.11.1]
- CCND2 (136361634): G1/S-specific cyclin-D2 [K10151]
- KIF3A (136367408): kinesin family member 3A [K10394]
- SPOPL (136363721): speckle-type POZ protein [K10523]
- MGRN1 (136368120): E3 ubiquitin-protein ligase MGRN1 [K10604; EC 2.3.2.27]
- PTCH2 (136365185): patched 2 [K11101]
- SHH (136358572): (RefSeq) sonic hedgehog protein [K11988]
- IHH (136363593): (RefSeq) indian hedgehog protein [K11989]
- DHH (136372808): (RefSeq) desert hedgehog protein [K11990]
- GLI1 (136372688): zinc finger protein GLI1 [K16797]
- GLI2 (136363647): zinc finger protein GLI2 [K16798]
- KIF7 (136366990): kinesin family member 7 [K18806]
- EVC (136360193): ellis van creveld syndrome protein 1 [K19605]
- EVC2 (136360194): ellis van creveld syndrome protein 2 [K19608]
- BOC (136375440): brother of CDO [K20020]
- CDON (136371043): cell adhesion molecule-related/down-regulated by oncogenes [K20033]
- MOSMO (136367841): modulator of smoothened protein [K23663]
- EFCAB7 (136365081): EF-hand calcium-binding domain-containing protein 7 [K23852]
- IQCE (136367912): IQ domain-contaning protein E [K24677]
- HHAT (136359481): protein-cysteine N-palmitoyltransferase HHAT [K24678; EC 2.3.1.-]
- HHATL (136358029): protein-cysteine N-palmitoyltransferase HHAT-like protein [K24679]
- DISP1 (136359536): protein dispatched 1 [K24680]
